Pathway: Chloroalkane and chloroalkene degradation - Methylosinus sp. C49
KEGG pathway mecq00625
Organism: Methylosinus sp. C49 (Prokaryotes > Bacteria > Alphaproteobacteria > Methylosinus)
Genes are placed on KEGG's reference pathway by orthology. The organism may not use every step.
Class: Metabolism > Xenobiotics biodegradation and metabolism

Reactions:
* Chloroacetic acid => Glycolate. Chloroacetic acid + H2O <=> Glycolate + Hydrochloric acid (R05287, EC 3.8.1.2, 3.8.1.3). Catalysed by 2-haloacid dehalogenase: dhe (MSC49_34720); haloacetate dehalogenase: MSC49_33960.
* 2-Chloroethanol => Chloroacetaldehyde. 2-Chloroethanol + 2 Ferricytochrome cL <=> Chloroacetaldehyde + 2 Ferrocytochrome cL + 2 H+ (R09128, EC 1.1.2.7). Catalysed by methanol dehydrogenase (cytochrome c) subunit 1: mxaF'_1 (MSC49_09370); methanol dehydrogenase (cytochrome c) subunit 2: MSC49_09340.
* trans-3-Chloro-2-propene-1-ol => trans-3-Chloroallyl aldehyde. trans-3-Chloro-2-propene-1-ol + NAD+ <=> trans-3-Chloroallyl aldehyde + NADH + H+ (R05233, EC 1.1.1.1). Catalysed by alcohol dehydrogenase, propanol-preferring: MSC49_34170.
* cis-3-Chloro-2-propene-1-ol => cis-3-Chloroallyl aldehyde. cis-3-Chloro-2-propene-1-ol + NAD+ <=> cis-3-Chloroallyl aldehyde + NADH + H+ (R05234, EC 1.1.1.1). Catalysed by alcohol dehydrogenase, propanol-preferring: MSC49_34170.
* Acetylene => Ethylene. Acetylene + Reduced ferredoxin + 2 H+ + ATP + H2O <=> Ethylene + Oxidized ferredoxin + ADP + Orthophosphate (R05496, EC 1.18.6.1). Catalysed by nitrogenase molybdenum-iron protein alpha chain: nifD_1 (MSC49_03920), nifD_2 (MSC49_11280); nitrogenase iron protein NifH: nifH (MSC49_11270); nitrogenase molybdenum-iron protein beta chain: nifK (MSC49_11290).
